RNA polymerase in Methylacidiphilum infernorum V4

Genome GCF_000019665.1 (Verrucomicrobiota); 7 of 16 orthologous groups present.

- RpoA, DNA-directed RNA polymerase, alpha subunit/40 kD subunit (COG0202): MINF_RS06370 (WP_187146988.1, 328 aa)
- RpoB, DNA-directed RNA polymerase, beta subunit/140 kD subunit (COG0085): MINF_RS03595 (WP_012463141.1, 1289 aa)
- RpoC, DNA-directed RNA polymerase, beta' subunit/160 kD subunit (COG0086): MINF_RS03600 (WP_012463142.1, 1390 aa)
- RpoD, DNA-directed RNA polymerase, sigma subunit (sigma70/sigma32) (COG0568): MINF_RS01010 (WP_012462569.1, 287 aa), MINF_RS05295 (WP_187146979.1, 297 aa), MINF_RS11900 (WP_012463880.1, 623 aa)
- RpoE, DNA-directed RNA polymerase specialized sigma subunit, sigma24 family (COG1595): MINF_RS06180 (WP_048810217.1, 192 aa), MINF_RS07885 (WP_148205203.1, 175 aa), MINF_RS08220 (WP_012464193.1, 204 aa)
- RpoN, DNA-directed RNA polymerase specialized sigma subunit, sigma54 homolog (COG1508): MINF_RS02860 (WP_012462985.1, 458 aa)
- FliA, DNA-directed RNA polymerase specialized sigma subunit (COG1191): MINF_RS05165 (WP_012463500.1, 330 aa)
Not found in this genome: RpoE (COG3343), RpoEps (COG5503), RpoF (COG1460), RpoZ (COG1758), RPB5 (COG2012), RPB7 (COG1095), RPB9 (COG1594), RPB11 (COG1761), RPC10 (COG1996)
